Pantothenate/CoA biosynthesis in Baekduia soli BR7-21

Genome GCF_007970665.1 (Actinomycetota); 7 of 13 orthologous groups present.

- PanB, Ketopantoate hydroxymethyltransferase (COG0413; EC 2.1.2.11): FSW04_RS19765 (WP_228430598.1, 297 aa)
- PanE, Ketopantoate reductase (COG1893; EC 1.1.1.169): FSW04_RS01895 (WP_146915672.1, 311 aa), FSW04_RS05685 (WP_146917166.1, 286 aa), FSW04_RS11900 (WP_146919469.1, 307 aa), FSW04_RS17555 (WP_146921568.1, 320 aa), FSW04_RS18960 (WP_146921804.1, 300 aa), FSW04_RS19320 (WP_146921870.1, 324 aa)
- GadA, Aspartate 1-decarboxylase (COG0076; EC 4.1.1.11): FSW04_RS08125 (WP_146918126.1, 448 aa), FSW04_RS08650 (WP_146918320.1, 445 aa)
- PanC, Pantothenate synthetase (pantoate--beta-alanine ligase, AMP-forming) (COG0414; EC 6.3.2.1): FSW04_RS19760 (WP_146921950.1, 297 aa)
- CoaBC, Phosphopantothenoylcysteine synthetase (COG0452; EC 4.1.1.36;EC 6.3.2.5): FSW04_RS15965 (WP_146920997.1, 424 aa)
- CoaD, Phosphopantetheine adenylyltransferase (COG0669; EC 2.7.7.3): FSW04_RS14465 (WP_146920444.1, 165 aa)
- CoaE, Dephospho-CoA kinase (COG0237; EC 2.7.1.24): FSW04_RS19860 (WP_146921968.1, 220 aa)
Not found in this genome: PanD (COG0853), aPPS (COG1701), CoaA (COG1072), PanK (COG5146), PoK (COG1829), CAB4 (COG1019)
